Organism: Mandrillus leucophaeus. Proteins placed by automatic annotation (unreviewed entries).

Sub-pathway: (S)-allantoin from urate
Step 1 of 3: factor independent urate hydroxylase (EC 1.7.3.3). Genes: ENSMLEG00000033998.1 (A0A2K5YVM4)
  urate + O2 + H2O = 5-hydroxyisourate + H2O2 [RHEA:21368]

Pathway: urate degradation (purine metabolism) in Mandrillus leucophaeus.
